PpGpp biosynthesis in Couchioplanes caeruleus subsp. caeruleus

Class: Purine metabolism. Proteins placed by automatic annotation (unreviewed entries).

Sub-pathway: ppGpp from GTP
Step 1 of 2: GTP diphosphokinase (EC 2.7.6.5). Genes: BG844_14695 (A0A1K0GVX2)
  GTP + ATP = guanosine 3'-diphosphate 5'-triphosphate + AMP [RHEA:22088]
